# RNA biosynthesis > DNA-dependent RNA polymerase complexes > RNA polymerase V complex > subunit NRPE5

Organism: Oryza sativa Japonica Group
Source: MapMan bin assignment (MapMan store resource 541)

Genes assigned to this bin (2):
- LOC4351463 (DNA-directed RNA polymerase V subunit 5A)
- LOC4349748 (DNA-directed RNA polymerase V subunit 5A)

Identifier: 15.1.5.5
Parent bin: RNA biosynthesis > DNA-dependent RNA polymerase complexes > RNA polymerase V complex
